# ATP-dependent chromatin remodeling - Fusarium venenatum
KEGG pathway fvn03082
Organism: Fusarium venenatum (Eukaryotes > Fungi > Ascomycetes > Sordariomycetes)
The steps and any description are KEGG's general ones. This genome's genes are matched to them by orthology.
Class: Genetic Information Processing > Chromosome

[Genes]
  FVRRES_03716: uncharacterized protein [K11654; EC 5.6.2.-]
  FVRRES_11539: uncharacterized protein [K10752]
  FVRRES_00987: uncharacterized protein [K06067; EC 3.5.1.98]
  FVRRES_11707: uncharacterized protein [K11648]
  FVRRES_02279: uncharacterized protein [K11649]
  FVRRES_10079: uncharacterized protein [K11650]
  FVRRES_02402: uncharacterized protein [K11665; EC 5.6.2.-]
  FVRRES_10023: uncharacterized protein [K11667]
  FVRRES_02211: uncharacterized protein [K05610; EC 3.4.19.12]
  FVRRES_09995: uncharacterized protein [K05610; EC 3.4.19.12]
  FVRRES_09138: uncharacterized protein [K04499; EC 5.6.2.4]
  FVRRES_09881: uncharacterized protein [K11338; EC 5.6.2.3]
  FVRRES_10021: uncharacterized protein [K11672]
  FVRRES_11385: uncharacterized protein [K11673]
  FVRRES_12119: uncharacterized protein [K11675]
  FVRRES_07416: uncharacterized protein [K11676]
  FVRRES_07164: uncharacterized protein [K03140]
  FVRRES_01096: uncharacterized protein [K11400]
  FVRRES_09308: uncharacterized protein [K11661; EC 5.6.2.-]
  FVRRES_03486: uncharacterized protein [K11324]
  FVRRES_11470: uncharacterized protein [K11341]
  FVRRES_02937: uncharacterized protein [K11664]
  FVRRES_01963: uncharacterized protein [K11251]
  FVRRES_12833: uncharacterized protein [K11251]
  FVRRES_04652: uncharacterized protein [K11662]
  FVRRES_01534: uncharacterized protein [K11663]
  FVRRES_09682: uncharacterized protein [K08874]
  FVRRES_09624: uncharacterized protein [K11339]
  FVRRES_12229: uncharacterized protein [K11322]
  FVRRES_01368: uncharacterized protein [K11344]
  FVRRES_07332: uncharacterized protein [K11304; EC 2.3.1.48]
